Organism: Mahella australiensis 50-1 BON. Proteins placed by automatic annotation (unreviewed entries).

Sub-pathway: alpha-ribazole from 5,6-dimethylbenzimidazole
Step 1 of 2: nicotinate-nucleotide--dimethylbenzimidazole phosphoribosyltransferase (EC 2.4.2.21). Genes: cobT (Mahau_1080, F4A345)
  5,6-dimethylbenzimidazole + nicotinate beta-D-ribonucleotide = alpha-ribazole 5'-phosphate + nicotinate + H(+) [RHEA:11196]

Pathway: alpha-ribazole biosynthesis (nucleoside biosynthesis) in Mahella australiensis 50-1 BON.
